2834113.3 (emmamglass/ProbioticsAndWomensHealth): Reactions with no subsystem
Organism: Alistipes montrealensis
92 reactions and 129 genes.
The model names genes by KEGG entries, such as gme:Gmet_1914. These are probably homologs, not this organism's own genes.

- 2 GTP ⇌ 2 PPi + cdiGMP + 2 H+ in the cytosol. Pled (EC 2.7.7.65), encoded by gme:Gmet_1914 or pep:AQ505_20000 or mac:MA_2445 or sbx:CA265_01480 or mbu:Mbur_2108 or pek:FFJ24_001360 or spdr:G6053_08990 or pcm:AY601_2202 or awa:AA650_14330 or mhor:MSHOH_2111 or pmob:HG718_05420 or fgg:FSB75_09435.
- H2O + cdiGMP ⇌ 5'-Phosphoguanylyl(3'->5')guanosine + H+ in the cytosol. Phosphodiesterase (Misleading) (EC 3.1.4.52), encoded by vcl:VCLMA_A1440.
- Se-Adenosylselenohomocysteine + H2O ⇌ Selenohomocysteine + Adenosine in the cytosol. Se-Adenosylselenohomocysteine hydrolase (EC 3.3.1.1), encoded by aok:A3BBH6_02900.
- 2-Hydroxyethyl-ThPP + Pyruvate ⇌ TPP + (2S)-2-hydroxy-2-methyl-3-oxobutanoate in the cytosol. (S)-2-Acetolactate pyruvate-lyase (carboxylating) (EC 2.2.1.6), encoded by ash:AL1_08310 or ash:AL1_08300.
- 2-Oxobutyrate + 2-Hydroxyethyl-ThPP ⇌ 2-Aceto-2-hydroxybutanoate + TPP in the cytosol. (S)-2-Aceto-2-hydroxybutanoate pyruvate-lyase (carboxylating) (EC 2.2.1.6), encoded by ash:AL1_08310 or ash:AL1_08300.
- Pyruvate + 2-Hydroxyethyl-ThPP ⇌ TPP + ALCTT in the cytosol. 2-Acetolactate pyruvate-lyase (carboxylating) (EC 2.2.1.6), encoded by ash:AL1_08310 or ash:AL1_08300.
- Cyanoglycoside + H2O ⇌ Cyanohydrin + D-Glucose in the cytosol. Cyanoglycoside glucohydrolase (EC 3.2.1.21), encoded by ald:GFH31_06185 or noa:BKM31_32915 or ash:AL1_11640 or pary:A4V02_09075 or parc:CI960_21530 or ash:AL1_02170 or bvs:BARVI_10635 or ash:AL1_15910.
- D-Glucose + Galactose → LACT + H2O in the cytosol. B-Galactosidase (EC 3.2.1.108, 3.2.1.23), encoded by ash:AL1_22920 or lrs:PX52LOC_03356 or ash:AL1_12450 or afd:Alfi_1849 or tth:TT_P0220 or alus:STSP2_02465 or ash:AL1_10960 or tsc:TSC_c19250 or acou:A5CBH24_25340 or pmw:B2K_29645 or aok:A3BBH6_03810 or grc:GI584_08315.
- Monocarboxylic acid amide + H2O ⇌ Carboxylic acid + NH3 in the cytosol. Monocarboxylic acid amide amidohydrolase (EC 3.5.1.4), encoded by lagg:B0E33_10030 or vei:Veis_0353.
- CO2 + H+ + Succinyl-CoA + Reducedferredoxin ⇌ CoA + 2-Oxoglutarate + Oxidizedferredoxin in the cytosol. 2-oxoglutarate synthase (EC 1.2.7.3), encoded by dbr:Deba_1953 or ash:AL1_06890 or ash:AL1_06920 or ash:AL1_00900 or ash:AL1_06900 or psor:RSJ16_10725 or ash:AL1_06910 or ada:A5CPEGH6_04610 or pace:A6070_10125.
- 2 H+ + 2 Reducedferredoxin ⇌ H2 + 2 Oxidizedferredoxin in the cytosol. (FeFe)-hydrogenase (EC 1.12.7.2, 1.12.99.-), encoded by vai:BU251_04515 or atm:ANT_22050 or gao:A2G06_03855 or harc:HARCEL1_02940.
- 40 H2O + 40 ATP + N2 + 12 Reduced-ferredoxins ⇌ 40 ADP + 40 Phosphate + 2 NH3 + 26 H+ + 3 H2 + 12 Oxidized-ferredoxins in the cytosol. rxn41598_c (EC 1.18.6.2), no gene assigned.
- Base Q + tRNA guanine ⇌ tRNA queuine + Guanine in the cytosol. tRNA-guanine:queuine tRNA-ribosyltransferase (EC 2.4.2.29), encoded by psf:PSE_3210 or ash:AL1_15060.
- [Protein]-L-serine + UDP-N-acetylglucosamine ⇌ UDP + [Protein]-3-O-(N-acetyl-D-glucosaminyl)-L-serine in the cytosol. UDP-N-acetyl-D-glucosamine:protein-O-beta-N-acetyl-D-glucosaminyl transferase (EC 2.4.1.255), encoded by acy:Anacy_3574.
- UDP-glucose + H2O + NAD → UDPglucuronate + NADH + 4 H+ in the cytosol. Udp Glucose Nad 6 Oxidoreductase, encoded by bsa:Bacsa_0237 or bis:DXK01_017960 or ash:AL1_26410.
- N-Acetyl-beta-D-galactosaminyl-(1->4)-beta-D- glucuronosylproteoglycan + UDPglucuronate ⇌ beta-D-Glucuronosyl-(1->3)-N-acetyl-beta-D-galactosaminyl-(1->4)- beta-D-glucuronosylproteoglycan + UDP in the cytosol. Alpha-D-Glucuronate:N-Acetyl-Beta-D-Galactosaminyl-(1->4)-Beta-D-Glucuronosyl-Proteoglycan 3-Beta-Glucuronosyltransferase (EC 2.4.1.226), encoded by ifl:C1H71_08995 or cph:Cpha266_2341 or fbl:Fbal_0446.
- H2O + Melibiose ⇌ Galactose + ALPHA-D-GLUCOSE in the cytosol. Melibiose Galactohydrolase (Glc-A), encoded by ash:AL1_15850 or ash:AL1_25580 or ada:A5CPEGH6_11100 or ash:AL1_16560 or acou:A5CBH24_02150.
- D-Mannose1-phosphate + ALPHA-D-GLUCOSE → (Glc)1 (Man)1 + Phosphate in the cytosol. 4-O-beta-D-mannopyranosyl-D-glucopyranose:phosphate alpha-D-mannosyltransferase (EC 2.4.1.281), encoded by acou:A5CBH24_10310 or shg:Sph21_0930.
- Starch ⇌ Dextrin in the cytosol. Alpha-Amylase, Amy3, Putative / 1,4-Alpha-D-Glucan Glucanohydrolase, Putative (EC 3.2.1.1), encoded by ash:AL1_10740 or badl:BADO_1639 or ash:AL1_02570.
- dTDPglucose ⇌ dTDP-galactose in the cytosol. dTDPglucose 4-epimerase (EC 5.1.3.2), encoded by afd:Alfi_1462 or bsed:DN745_17615 or mtu:Rv0806c.
- ATP + N-Acetyl-beta-D-glucosamine ⇌ 2-acetamido-2-deoxy-1-O-phosphonato-alpha-D-glucopyranose + ADP + H+ in the cytosol. ATP:N-acetyl-D-glucosamine 1-phosphotransferase (EC 2.7.1.162), encoded by sino:SS05631_c38080.
- N-Acetyl-D-hexosamine + ATP ⇌ 2-acetamido-2-deoxy-1-O-phosphonato-alpha-D-glucopyranose + ADP + H+ in the cytosol. ATP:N-acetyl-D-hexosamine 1-phosphotransferase (EC 2.7.1.162), encoded by ahe:Arch_0012.
- N-Acetylmuramoyl-Ala + H2O ⇌ N-Acetyl-D-muramoate + L-Alanine in the cytosol. N-Acetylmuramoyl-Ala amidohydrolase (EC 3.5.1.28), encoded by fpf:DCC35_18615 or aoc:Aocu_11930 or bhk:B4U37_15780 or bss:BSUW23_09500 or tte:TTE2217 or cno:NT01CX_2157 or pms:KNP414_01230 or top:TOPB45_0428 or afla:FHG64_01435 or ash:AL1_26240.
- 0.5 L-Alanine + 0.25 L-Arginine + 0.5 L-Asparagine + 0.5 L-Aspartate + 0.05 L-Cysteine + 0.25 L-Glutamine + 0.5 L-Glutamate + 0.5 Glycine + 0.05 L-Histidine + 0.5 L-Isoleucine + 0.5 L-Leucine + 0.5 L-Lysine + 0.25 L-Methionine + 0.5 L-Phenylalanine + 0.25 L-Proline + 0.5 L-Serine + 0.5 L-Threonine + 0.05 L-Tryptophan + 0.25 L-Tyrosine + 0.5 L-Valine + H2O + 20 ATP → Protein biosynthesis + 20 ADP + 20 Phosphate in the cytosol. Protein biosynthesis, no gene assigned.
- 0.4 Protein biosynthesis + 0.15 RNA transcription + 0.05 DNA replication + 0.05 Lipid + 0.2 Cofactor Pool + 20 H2O + 20 ATP → Biomass + 20 ADP + 20 Phosphate in the cytosol. Biomass Reaction, no gene assigned.
- tRNA uridine + C15812 + ATP ⇌ tRNA containing s2U + C15811 + PPi + AMP in the cytosol. [enzyme]-S-sulfanylcysteine:tRNA-uridine sulfurtransferase(ATP-hydrolysing) (EC 2.8.1.4), encoded by ash:AL1_13250.
- FAD + NADH + H+ ⇌ FADH2 + NAD in the cytosol. Fadh2:Nad+ Oxidoreductase (EC 1.5.1.37), encoded by psil:PMA3_18105.
- Riboflavin + NADH + 2 H+ ⇌ Reduced riboflavin + NAD in the cytosol. Reduced-Riboflavin:Nad+ Oxidoreductase (EC 1.5.1.30, 1.5.1.41), encoded by psil:PMA3_18105.
- D-Glucuronyl-N-acetyl-1,3-beta-D-galactosaminylproteoglycan + UDP-N-acetyl-D-galactosamine ⇌ N-Acetyl-beta-D-galactosaminyl-1,4-beta-D-glucuronyl-N-acetyl-1,3- beta-D-galactosaminylproteoglycan + UDP in the cytosol. Udp-N-Acetyl-D-Galactosamine:D-Glucuronyl-N-Acetyl-1,3-Beta-D-Galactosaminylproteoglycan Beta-1,4-N-Acetylgalactosaminyltransferase (EC 2.4.1.175), encoded by ifl:C1H71_08995 or cph:Cpha266_2341 or fbl:Fbal_0446.
- NAD + 4-(Phosphonooxy)-threonine → NADH + CO2 + 3-Amino-2-oxopropyl phosphate in the cytosol. 4-(phosphonooxy)threonine:NAD oxidoreductase (EC 1.1.1.262), encoded by afd:Alfi_1146 or rhj:HZY79_12550.
- NADH + H+ + Oxidized glutathione ⇌ NAD + 2 GSH in the cytosol. glutathione-disulfide reductase (EC 1.8.1.7), encoded by llm:llmg_2331.
- Methanol + H2O2 → Formaldehyde + 2 H2O in the cytosol. Methanol Hydrogen Peroxide Oxidoreductase (EC 1.11.1.21, 1.11.1.6, 1.11.1.7), encoded by aok:A3BBH6_01720.
- tRNA with a 3' cytidine + CTP ⇌ tRNA with a 3' CC + PPi + H+ in the cytosol. CTP:tRNA cytidylyltransferase (EC 2.7.7.72), encoded by ttk:TST_0680 or fjo:Fjoh_4906 or jpo:G7058_11125.
- tRNA with a 3' CC + ATP ⇌ tRNA with a 3' CCA end + PPi + H+ in the cytosol. ATP:tRNA adenylyltransferase (EC 2.7.7.72), encoded by ttk:TST_0680 or fjo:Fjoh_4906 or jpo:G7058_11125.
- Selenomethionine + H2O + ATP ⇌ Se-Adenosylselenomethionine + Phosphate + PPi + H+ in the cytosol. Atp:L-Selenomethione S-Adenosyltransferase (EC 2.5.1.6), encoded by ash:AL1_25380.
- Adenosine 3-5-bisphosphate + H2O → Phosphate + AMP in the cytosol. 3'(2'),5'-BISPHOSPHATE-NUCLEOTIDASE-RXN (EC 3.1.3.7), encoded by dal:Dalk_2742 or ash:AL1_16840 or ash:AL1_13520 or ash:AL1_17630 or ash:AL1_18100.
- (2Z,6Z,10Z,14Z,18Z,22Z,26Z,30Z,34E,38E)-3,7,11,15,19,23,27,31,35,39,43-undecamethyltetratetraconta-2,6,10,14,18,22,26,30,34,38,42-undecaen-1-yl phosphate + UDP-glucose ⇌ alpha-D-Glucopyranosyl-diphospho-ditrans,octacis-undecaprenol + UMP in the cytosol. UDP-glucose:ditrans,octacis-undecaprenyl-phosphate glucose phosphotransferase (EC 2.7.8.31), encoded by hrr:HZS55_05840 or xtn:FD63_08000.
- H+ + 5 PRPP + 3 Quinolinate → 13 CO + 6 PPi + 3 Nicotinate ribonucleotide in the cytosol. Nicotinate Nucleotide Pyrophosphate Phosphoribosyltransferase Carboxylating, encoded by ash:AL1_30620.
- Adenylylselenate + ATP ⇌ 3'-Phosphoadenylylselenate + ADP + H+ in the cytosol. ATP:adenylylsulfate 3'-phosphotransferase (EC 2.7.1.25), encoded by nio:NITINOP_1277 or pmob:HG718_01310 or rpa:RPA0753 or aol:S58_11700.
- H2O + 2 NAD + L-Histidinol ⇌ 2 NADH + 3 H+ + L-Histidine in the cytosol. Histidinol dehydrogenase (EC 1.1.1.23), encoded by tpi:TREPR_3204 or ash:AL1_32300.
- ATP + D-Fructose ⇌ ADP + H+ + D-fructose-6-phosphate in the cytosol. Fructokinase (EC 2.7.1.1, 2.7.1.4), encoded by bme:BMEI1779.
- beta-Cellobiose ⇌ D-Glucosyl-D-mannose in the cytosol. Cellobiose 2-epimerase (EC 5.1.3.11), encoded by acou:A5CBH24_10330.
- 3 H2O + NADP + H2S ⇌ NADPH + 5 H+ + Sulfite in the cytosol. Hydrogen Sulfide Nadp Oxidoreductase, encoded by rpc:RPC_0660 or sse:Ssed_3767.
- H2S2O3 + O-Acetyl-L-serine + trdrd ⇌ Acetate + H+ + Sulfite + L-Cysteine + trdox in the cytosol. O3-Acetyl-L-serine acetate-lyase (adding hydrogen sulfide) (EC 2.5.1.47, 2.5.1.49), encoded by afd:Alfi_3249 or pfla:Pflav_073950.
- Purine + Ribose 1-phosphate → Nebularine + Phosphate in the cytosol. Purine-Nucleoside:Phosphate Ribosyltransferase (EC 2.4.2.1), encoded by ash:AL1_21070.
- 2-Dehydro-D-galactonate + NADP ⇌ 2,5-diketo-D-gluconate + NADPH + H+ in the cytosol. 2-dehydro-L-idonate:NADP+ 5-oxidoreductase (EC 1.1.1.274), encoded by ash:AL1_06540.
- 37 1-4-Dihydroxy-2-naphthoate + 14 Farnesylfarnesylgeraniol ⇌ 27 CO2 + 14 PPi + 135 H+ + 47 2dmmq7 in the cytosol. R05617_c, encoded by ada:A5CPEGH6_14450.
- Glycodeoxycholate + H2O ⇌ Deoxycholate + Glycine in the cytosol. Glycodeoxycholate amidohydrolase (EC 3.5.1.24), encoded by mmed:Mame_02196.
- Taurodeoxycholate + H2O ⇌ Taurine + Deoxycholate in the cytosol. Taurodeoxycholate amidohydrolase (EC 3.5.1.24), encoded by mmed:Mame_02196.
- Diphthine + ATP + NH3 ⇌ Diphthamide + ADP + Phosphate + H+ in the cytosol. Diphthine:ammonia ligase (ADP-forming) (EC 6.3.1.14, 6.3.2.22), encoded by pet:PEIBARAKI_5414.
- Acyl-[acyl-carrier protein] + NADP ⇌ trans-2,3-Dehydroacyl-[acyl-carrier protein] + NADPH + H+ in the cytosol. 1.3.1.10-RXN (EC 1.3.1.104, 1.3.1.39), encoded by afd:Alfi_2059.
- 2 S + S-Adenosyl-L-methionine + Protein N6-(octanoyl)lysine ⇌ Protein N6-(lipoyl)lysine + L-Methionine + H+ + 5'-Deoxyadenosine in the cytosol. Protein N6 Octanoyl Lysine Sulfur Sulfurtransferase, encoded by ash:AL1_16250.
- 2-Propyn-1-al + H2O + NAD ⇌ Propynoate + NADH + 2 H+ in the cytosol. 2-Propyn-1-al:NAD+ oxidoreductase (EC 1.2.1.3), encoded by ash:AL1_16690.
- D-GlcA-beta-(1->2)-D-Man-alpha-(1->3)-D-Glc-beta-(1->4)-D-Glc-alpha-1-diphospho-ditrans,octacis-undecaprenol + GDP-mannose ⇌ D-Man-beta-(1,4)- GlcA-beta-(1,2)-D-Man-alpha-(1,3)-D-Glc-beta-(1,4)-Glc-alpha-1-diphosphoundecaprenol + GDP in the cytosol. GDP-mannose:GlcA-beta-(1->2)-D-Man-alpha-(1->3)-D-Glc-beta-(1->4)-D-Glc-alpha-1-diphospho-ditrans,octacis-undecaprenol 4-beta-mannosyltransferase (EC 2.4.1.251), encoded by thep:DYI95_003090.
- Dihydrolipoamide + NAD ⇌ NADH + H+ + Lipoamide in the cytosol. Dihydrolipoamide Dehydrogenase (EC 1.8.1.4), encoded by ash:AL1_07060.
- Lipoamide + H+ + 3-Methyl-2-oxobutanoate → S-(2-Methylpropionyl)-dihydrolipoamide + CO2 in the cytosol. 3-Methyl-2-Oxobutanoate:Lipoamide Oxidoreductase(Decarboxylating And Acceptor-2-Methylpropanoylating) (EC 1.2.4.4), encoded by sta:STHERM_c19760.
- 2-Oxo-3-methylvalerate + H+ + Lipoamide ⇌ S-(2-Methylbutanoyl)-dihydrolipoamide + CO2 in the cytosol. 2-oxoisovalerate dehydrogenase, putative / 3-methyl-2-oxobutanoate dehydrogenase, putative / branched-chain alpha-keto acid dehydrogenase E1 alpha subunit, putative (EC 1.2.4.4), encoded by sta:STHERM_c19760.
- 5beta-Cholestane-3alpha,7alpha,26-triol + NAD ⇌ NADH + H+ + 3alpha,7alpha-Dihydroxy-5beta-cholestan-26-al in the cytosol. rxn03282 (EC 1.1.1.1), encoded by mmp:MMP0802.
- 3alpha,7alpha-Dihydroxy-5beta-cholestan-26-al + H2O + NAD ⇌ 3alpha,7alpha-Dihydroxy-5beta-cholestanate + NADH + 2 H+ in the cytosol. 3alpha,7alpha-Dihydroxy-5beta-cholestan-26-al:NAD+ oxidoreductase (EC 1.2.1.3), encoded by ash:AL1_16690.
- Vitamin K + NADH + H+ ⇌ Reduced Vitamin K + NAD in the cytosol. NADH:(quinone-acceptor) oxidoreductase (EC 1.6.5.2), encoded by bbp:BBPR_1114.
- 2-Inosose → D-2,3-Diketo 4-deoxy-epi-inositol + H2O in the cytosol. R05659, encoded by phe:Phep_1346.
- NH3 + H+ + 5-Dehydroquinate → 4 H2O + ABEE in the cytosol. RXN-10033, no gene assigned.
- 0.005 K+ + 0.005 BIOT + 0.005 PAN + 0.005 Pyridoxol + 0.005 Folate + 0.005 Nicotinamide + 0.005 ABEE + 0.005 Riboflavin + 0.005 Thiamin + 0.005 Co2+ + 0.005 Mn2+ + 0.005 Mg + 0.005 Na+ + 0.005 Ca2+ + 0.005 Fe2+ + 0.005 Cl- + 0.005 Acetyl-CoA + 0.0005 CoA + 0.0005 FAD + 0.005 NAD + 0.005 NADH + 0.005 NADP + 0.005 NADPH + 0.005 ATP + 0.005 ADP + 0.5 Phosphate + 0.005 PPi + 0.005 GTP + 0.005 GDP → Cofactor Pool in the cytosol. Cofactor Pool, no gene assigned.
- 3 Fumarate + ProtoporphyrinogenIX ⇌ 3 Succinate + Protoporphyrin in the cytosol. protoporphyrinogen oxidase (anaerobic) (EC 1.3.3.4), no gene assigned.
- ProtoporphyrinogenIX ⇌ 6 H+ + Protoporphyrin in the cytosol. protoporphyrinogen oxidase anaerobic, no gene assigned.
- 3 O2 + 6 H+ + ProtoporphyrinogenIX ⇌ 6 H2O + Protoporphyrin in the cytosol. Protoporphyrinogen oxidase (EC 1.3.3.4), no gene assigned.
- 1,2-Diacyl-sn-glycerol dihexadecanoyl + ATP ⇌ 1,2-dihexadecanoyl-sn-glycerol 3-phosphate + ADP in the cytosol. diacylglycerol kinase (n-C16:0) (EC 2.7.1.107), no gene assigned.
- CDP-1,2-dihexadecanoylglycerol + H2O ⇌ CMP + H+ + 1,2-dihexadecanoyl-sn-glycerol 3-phosphate in the cytosol. CDP-Diacylglycerol pyrophostatase (n-C16:0) (EC 3.6.1.26), no gene assigned.
- H2O + 1,2-dihexadecanoyl-sn-glycerol 3-phosphate ⇌ H+ + Palmitate + 2-hexadecanoyl-sn-glycerol 3-phosphate in the cytosol. Phospholipase A1 (phosphatidate, n-C16:0) (periplasm) (EC 3.1.1.32), no gene assigned.
- 2-hexadecanoyl-sn-glycerol 3-phosphate + H2O ⇌ 2 H+ + Glycerol-3-phosphate + Palmitate in the cytosol. Lysophospholipase L2 (2-acylglycerophosphotidate, n-C16:0) (EC 3.1.1.5), no gene assigned.
- 2-octadecanoyl-sn-glycerol 3-phosphate + H2O ⇌ ocdca + 2 H+ + Glycerol-3-phosphate in the cytosol. Lysophospholipase L2 (2-acylglycerophosphotidate, n-C18:0) (EC 3.1.1.5), no gene assigned.
- CDP-1,2-dihexadecanoylglycerol + Glycerol-3-phosphate ⇌ CMP + Phosphatidylglycerophosphate dihexadecanoyl in the cytosol. Phosphatidylglycerol synthase (n-C16:0) (EC 2.7.8.5), no gene assigned.
- 0.005 Phosphatidylglycerophosphate ditetradecanoyl + 0.005 Phosphatidylglycerophosphate dihexadecanoyl + 0.005 Diglucosyl-1,2 dimyristoylglycerol + 0.005 Monoglucosyl-1,2 dimyristoylglycerol + 0.005 Phosphatidylglycerol dioctadecanoyl + 0.005 Diglucosyl-1,2 dipalmitoylglycerol + 0.005 Monoglucosyl-1,2 dipalmitoylglycerol → Lipid in the cytosol. Lipid composition, no gene assigned.
- 2-tetradecanoyl-sn-glycerol 3-phosphate + H2O ⇌ Myristic acid + 2 H+ + Glycerol-3-phosphate in the cytosol. Lysophospholipase L2 (2-acylglycerophosphotidate, n-C14:0) (EC 3.1.1.5), no gene assigned.
- CDP-1,2-ditetradecanoylglycerol + Glycerol-3-phosphate ⇌ CMP + Phosphatidylglycerophosphate ditetradecanoyl in the cytosol. Phosphatidylglycerol synthase (n-C14:0) (EC 2.7.8.5), no gene assigned.
- 1,2-ditetradecanoyl-sn-glycerol 3-phosphate + H2O ⇌ H+ + Myristic acid + 2-tetradecanoyl-sn-glycerol 3-phosphate in the cytosol. Phospholipase A1 (phosphatidate, n-C14:0) (periplasm) (EC 3.1.1.32), no gene assigned.
- H2O + 1,2-dioctadecanoyl-sn-glycerol 3-phosphate ⇌ H+ + ocdca + 2-octadecanoyl-sn-glycerol 3-phosphate in the cytosol. Phospholipase A1 (phosphatidate, n-C18:0) (periplasm) (EC 3.1.1.32), no gene assigned.
- 7 NADH + PPi + AMP + 8 Acetyl-CoA + 8 H+ + 7 FADH2 → 7 H2O + ATP + 7 NAD + 8 CoA + 7 FAD + Palmitate in the cytosol. Fatty acid oxidation (n-C16:0), no gene assigned.
- 1,2-Diacyl-sn-glycerol ditetradecanoyl + UDP-glucose ⇌ UDP + Monoglucosyl-1,2 dimyristoylglycerol in the cytosol. myristoyl-UDP-glucosyltransferase (monoglucosyl), no gene assigned.
- UDP-glucose + Monoglucosyl-1,2 dimyristoylglycerol ⇌ UDP + Diglucosyl-1,2 dimyristoylglycerol in the cytosol. myristoyl-UDP-glucosyltransferase (diglucosyl), no gene assigned.
- ATP + 1,2-Diacyl-sn-glycerol ditetradecanoyl ⇌ ADP + 1,2-ditetradecanoyl-sn-glycerol 3-phosphate in the cytosol. diacylglycerol kinase (n-C14:0) (EC 2.7.1.107), no gene assigned.
- CDP-1,2-ditetradecanoylglycerol + H2O ⇌ CMP + H+ + 1,2-ditetradecanoyl-sn-glycerol 3-phosphate in the cytosol. CDP-Diacylglycerol pyrophostatase (n-C14:0) (EC 3.6.1.26), no gene assigned.
- 8 NADH + PPi + AMP + 9 Acetyl-CoA + 9 H+ + 8 FADH2 → 8 H2O + ATP + 8 NAD + 9 CoA + 8 FAD + ocdca in the cytosol. Fatty acid oxidation (octadecanoate), no gene assigned.
- 6 NADH + PPi + AMP + 7 Acetyl-CoA + 7 H+ + 6 FADH2 → 6 H2O + ATP + 6 NAD + 7 CoA + 6 FAD + Myristic acid in the cytosol. Fatty acid oxidation (tetradecanoate), no gene assigned.
- 0.5 CTP + 0.5 UTP + 2 ATP + 0.5 GTP + H2O → RNA transcription + 2 ADP + 2 Phosphate + PPi in the cytosol. RNA transcription, no gene assigned.
- 4 O2 + 2 L-Arginine + 4 H+ + 3 Reduced-flavodoxins ⇌ 4 H2O + 2 Citrulline + 2 NO + 3 Oxidized-flavodoxins in the cytosol. rxn40643_c (EC 1.14.14.47), no gene assigned.
- 2 K+ [extracellular] + H2O [extracellular] + ATP [cytosol] + 3 Na+ [extracellular] ⇌ ADP [cytosol] + Phosphate [cytosol] + H+ [cytosol] + 2 K+ [cytosol] + 3 Na+ [cytosol]. Sodium Pump (EC 3.6.3.9, 7.2.2.l), no gene assigned.
- dATP + 0.5 dCTP + TTP + 0.5 dGTP + 4 ATP + H2O → DNA replication + 4 ADP + 4 Phosphate + PPi in the cytosol. DNA replication, no gene assigned.
- UDP-glucose + 1,2-Diacyl-sn-glycerol dihexadecanoyl ⇌ UDP + Monoglucosyl-1,2 dipalmitoylglycerol in the cytosol. palmitoyl-UDP-glucosyltransferase (monoglucosyl), no gene assigned.
- Monoglucosyl-1,2 dipalmitoylglycerol + UDP-glucose ⇌ Diglucosyl-1,2 dipalmitoylglycerol + UDP in the cytosol. palmitoyl-UDP-glucosyltransferase (diglucosyl), no gene assigned.
- cardiolipin tetraoctadecanoyl + H2O ⇌ 1,2-dioctadecanoyl-sn-glycerol 3-phosphate + Phosphatidylglycerol dioctadecanoyl in the cytosol. cardiolipin hydrolase (periplasm, n-C18:0), no gene assigned.
- 2 Phosphatidylglycerol dioctadecanoyl ⇌ Glycerol + cardiolipin tetraoctadecanoyl in the cytosol. cardiolipin synthase (periplasmic, n-C18:0), no gene assigned.